Polypeptide chain elongation in Echinicola vietnamensis DSM 17526

Class: Protein biosynthesis. Proteins placed by automatic annotation (unreviewed entries).

Other members. Genes: efp (Echvi_0189, L0FUQ0)
